NAD(+) biosynthesis in Polynucleobacter kasalickyi

Class: Cofactor biosynthesis. Proteins placed by automatic annotation (unreviewed entries).

Sub-pathway: deamido-NAD(+) from nicotinate D-ribonucleotide
Step 1 of 1: nicotinate-nucleotide adenylyltransferase (EC 2.7.7.18). Genes: nadD (SAMN06296008_10622, A0A1W1ZMP8)
  nicotinate beta-D-ribonucleotide + ATP + H(+) = deamido-NAD(+) + diphosphate [RHEA:22860]

Sub-pathway: NAD(+) from deamido-NAD(+) (L-Gln route)
Step 1 of 1: NAD(+) synthase (glutamine-hydrolyzing) (EC 6.3.5.1). Genes: nadE (SAMN06296008_101272, A0A1W1Y3G6)
  deamido-NAD(+) + L-glutamine + ATP + H2O = L-glutamate + AMP + diphosphate + NAD(+) + H(+) [RHEA:24384]

Sub-pathway: iminoaspartate from L-aspartate (oxidase route)
Step 1 of 1: L-aspartate oxidase (EC 1.4.3.16). Genes: SAMN06296008_101311 (A0A1W1Y472)
  L-aspartate + O2 = iminosuccinate + H2O2 [RHEA:25876]

Sub-pathway: quinolinate from iminoaspartate
Step 1 of 1: quinolinate synthase (EC 2.5.1.72). Genes: SAMN06296008_101313 (A0A1W1Y492)
  iminosuccinate + dihydroxyacetone phosphate = quinolinate + phosphate + 2 H2O + H(+) [RHEA:25888]

Not placed at a step:
Other members. Genes: SAMN06296008_101312 (A0A1W1Y451)
